Organism: Marinomonas spartinae. Proteins placed by automatic annotation (unreviewed entries).

Sub-pathway: L-serine from 3-phospho-D-glycerate
Step 1 of 3: phosphoglycerate dehydrogenase (EC 1.1.1.95); 2-oxoglutarate reductase (EC 1.1.1.399). Genes: serA (MSP8886_00005, A0A1A8T131)
  (2R)-3-phosphoglycerate + NAD(+) = 3-phosphooxypyruvate + NADH + H(+) [RHEA:12641]
  (R)-2-hydroxyglutarate + NAD(+) = 2-oxoglutarate + NADH + H(+) [RHEA:49612]
Step 2 of 3: phosphoserine transaminase (EC 2.6.1.52). Genes: serC (MSP8886_02133, A0A1A8TGS7)
  O-phospho-L-serine + 2-oxoglutarate = 3-phosphooxypyruvate + L-glutamate [RHEA:14329]
  4-(phosphooxy)-L-threonine + 2-oxoglutarate = (R)-3-hydroxy-2-oxo-4-phosphooxybutanoate + L-glutamate [RHEA:16573]
Step 3 of 3: phosphoserine phosphatase (EC 3.1.3.3). Genes: serB_2 (MSP8886_03414, A0A1A8TNY8)
  O-phospho-L-serine + H2O = L-serine + phosphate [RHEA:21208]
  O-phospho-D-serine + H2O = D-serine + phosphate [RHEA:24873]

Pathway: L-serine biosynthesis (amino-acid biosynthesis) in Marinomonas spartinae.
